Glutathione biosynthesis in Thiomicrospira aerophila AL3

Class: Sulfur metabolism. Proteins placed by automatic annotation (unreviewed entries).

Sub-pathway: glutathione from L-cysteine and L-glutamate
Step 2 of 2: glutathione synthase (EC 6.3.2.3). Genes: gshB (THIAE_01795, W0DTU9)
  gamma-L-glutamyl-L-cysteine + glycine + ATP = glutathione + ADP + phosphate + H(+) [RHEA:13557]
